cokagem C.okamuranus carotenoid curated: sucrose biosynthesis II
Organism: Cladosiphon okamuranus
5 reactions and 17 genes.

reaction | equation | compartment | EC | gene rule | PMID
hexokinase | D-glucopyranose + ATP → D-glucopyranose 6-phosphate + ADP + H+ | cytosol | - | (g10008.t1) or (g18541.t1) or (g11005.t1) or (g13592.t1) | -
glucose-6-phosphate isomerase | D-glucopyranose 6-phosphate ⇌ β-D-fructofuranose 6-phosphate | cytosol | - | (g12635.t1) or (g14866.t1) or (g18777.t1) | -
phosphoglucomutase | α-D-glucopyranose 1-phosphate ⇌ D-glucopyranose 6-phosphate | cytosol | - | (g7013.t1) or (g11463.t1) or (g14652.t1) or (g8413.t1) or (g17271.t1) | -
UTP:glucose-1-phosphate uridylyltransferase | UTP + α-D-glucopyranose 1-phosphate + H+ ⇌ UDP-α-D-glucose + diphosphate | cytosol | - | (g8696.t1) or (g7511.t1) or (g14652.t1) or (g14526.t1) or (g6767.t1) | -
phosphorylase | a plant soluble heteroglycan + phosphate → a plant soluble heteroglycan + α-D-glucopyranose 1-phosphate | cytosol | - | g14894.t1 | -